EMBL GEMs Geobacter lovleyi SZ: Citric Acid Cycle
Organism: Geobacter lovleyi SZ
8 reactions and 13 genes.
The model file names no subsystems; reactions are grouped by the subsystem or pathway that their identifiers have in BiGG, VMH, KEGG or MetaCyc, so a group may be only a fragment of its pathway.

- Fumarate + H2O ⇌ L-Malate in the cytosol. Fumarase (EC 4.2.1.2), encoded by WP_012469144.1 or WP_012470660.1.
- L-Malate + NAD+ ⇌ H+ + NADH + Oxaloacetate in the cytosol. Malate dehydrogenase (EC 1.1.1.37), encoded by WP_012469683.1 or WP_012470527.1.
- Acetyl-CoA + H2O + Oxaloacetate → Citrate + CoA + H+ in the cytosol. Citrate synthase (EC 2.3.3.3), encoded by WP_012469445.1.
- Citrate ⇌ Cis-Aconitate + H2O in the cytosol. Aconitase (half-reaction A, Citrate hydro-lyase) (EC 4.2.1.3), encoded by WP_012469670.1 or WP_012469942.1.
- Cis-Aconitate + H2O ⇌ Isocitrate in the cytosol. Aconitase (half-reaction B, Isocitrate hydro-lyase) (EC 4.2.1.3), encoded by WP_012469670.1 or WP_012469942.1.
- Isocitrate + NADP+ ⇌ 2-Oxoglutarate + CO2 + NADPH in the cytosol. Isocitrate dehydrogenase (NADP) (EC 1.1.1.42), encoded by WP_012469682.1.
- 2-Oxoglutarate + CoA + NAD+ → CO2 + NADH + Succinyl-CoA in the cytosol. 2-Oxogluterate dehydrogenase (EC 2.3.1.61), encoded by WP_012469668.1 and WP_012469669.1 and WP_012469693.1.
- ATP + CoA + Succinate ⇌ ADP + Phosphate + Succinyl-CoA in the cytosol. Succinyl-CoA synthetase (ADP-forming) (EC 6.2.1.5), encoded by WP_012470759.1 and WP_012470760.1.